GMP biosynthesis in Streptosporangium canum

Class: Purine metabolism. Proteins placed by automatic annotation (unreviewed entries).

Sub-pathway: GMP from XMP (L-Gln route)
Step 1 of 1: GMP synthase (glutamine-hydrolyzing) (EC 6.3.5.2). Genes: guaA (SAMN05216275_101307, A0A1I3FQU2)
  XMP + L-glutamine + ATP + H2O = GMP + L-glutamate + AMP + diphosphate + 2 H(+) [RHEA:11680]
